Glycerolipid metabolism - Vibrio crassostreae
KEGG pathway vcra00561
Organism: Vibrio crassostreae (Prokaryotes > Bacteria > other Gammaproteobacteria > Vibrio)
The steps and any description are KEGG's general ones. This genome's genes are matched to them by orthology.
Class: Metabolism > Lipid metabolism

Acylglycerol degradation (module M00098, partly present)
Step 1: Triacylglycerol => 1,2-Diacyl-sn-glycerol. Triacylglycerol + H2O <=> 1,2-Diacyl-sn-glycerol + Fatty acid (R02250, EC 3.1.1.3). Catalysed by triacylglycerol lipase: IS519_18575.
Step 2: 1,2-Diacyl-sn-glycerol => 1-Acylglycerol. 1,2-Diacyl-sn-glycerol + H2O <=> 1-Acylglycerol + Fatty acid (R02687, EC 3.1.1.3). Catalysed by triacylglycerol lipase: IS519_18575.
Step 3: 1-Acylglycerol => Glycerol. Reaction R01351. No gene is listed for this step.

Further reactions
* sn-Glycerol 3-phosphate => 1-Acyl-sn-glycerol 3-phosphate. sn-Glycerol 3-phosphate + Acyl-CoA <=> 1-Acyl-sn-glycerol 3-phosphate + CoA (R00851, EC 2.3.1.15). Catalysed by glycerol-3-phosphate O-acyltransferase: plsB (IS519_11045).
* 1-Acyl-sn-glycerol 3-phosphate => Phosphatidate. Phosphatidate + CoA <=> 1-Acyl-sn-glycerol 3-phosphate + Acyl-CoA (R02241, EC 2.3.1.51). Catalysed by 1-acyl-sn-glycerol-3-phosphate acyltransferase: IS519_07230, IS519_12395.
* Glycerol => sn-Glycerol 3-phosphate. ATP + Glycerol <=> ADP + sn-Glycerol 3-phosphate (R00847, EC 2.7.1.30). Catalysed by glycerol kinase: glpK (IS519_18160).
* Acyl phosphate + sn-Glycerol 3-phosphate => 1-Acyl-sn-glycerol 3-phosphate. Acyl phosphate + sn-Glycerol 3-phosphate <=> 1-Acyl-sn-glycerol 3-phosphate + Orthophosphate (R12241, EC 2.3.1.275). Catalysed by acyl phosphate:glycerol-3-phosphate acyltransferase: plsY (IS519_08300).
* 1,2-Diacyl-sn-glycerol => Phosphatidate. ATP + 1,2-Diacyl-sn-glycerol <=> ADP + Phosphatidate (R02240, EC 2.7.1.107). Catalysed by diacylglycerol kinase (ATP): IS519_11050.
* Digalactosyl-diacylglycerol => 1,2-Diacyl-3-beta-D-galactosyl-sn-glycerol. Digalactosyl-diacylglycerol + H2O <=> 1,2-Diacyl-3-beta-D-galactosyl-sn-glycerol + D-Galactose (R04470, EC 3.2.1.22). Catalysed by alpha-galactosidase: IS519_16690; alpha-galactosidase: IS519_13995.
* D-Glycerate => 2-Phospho-D-glycerate. D-Glycerate + ATP <=> 2-Phospho-D-glycerate + ADP (R08572, EC 2.7.1.165). Catalysed by glycerate 2-kinase: IS519_18320, IS519_20685; glycerate 2-kinase: IS519_24935.
* Acyl-[acyl-carrier protein] => Acyl phosphate. Acyl-[acyl-carrier protein] + Orthophosphate <=> Acyl phosphate + Acyl-carrier protein (R12240, EC 2.3.1.274). Catalysed by phosphate acyltransferase: plsX (IS519_15780).
